Pathway: Other glycan degradation - Streptomyces lividans
KEGG pathway slv00511
Organism: Streptomyces lividans (Prokaryotes > Bacteria > Actinomycetota > Streptomyces)
Projected from a reference pathway through KEGG orthologs, so not all of it need apply to this organism.
Class: Metabolism > Glycan biosynthesis and metabolism

Genes
SLIV_05645: neuramidase [K01186; EC 3.2.1.18]
SLIV_06140: beta-galactosidase [K01190; EC 3.2.1.23]
SLIV_34100: secreted beta-galactosidase [K01190; EC 3.2.1.23]
SLIV_14075: secreted hydrolase [K12373; EC 3.2.1.52]
SLIV_22980: sugar hydrolase [K12373; EC 3.2.1.52]
SLIV_23745: beta-N-acetylhexosaminidase [K12373; EC 3.2.1.52]
SLIV_35275: beta-hexosaminidase [K12373; EC 3.2.1.52]
SLIV_33195: alpha-mannosidase [K01191; EC 3.2.1.24]
SLIV_06980: beta-mannosidase [K01192; EC 3.2.1.25]
SLIV_36520: glycosyl hydrolase [K01206; EC 3.2.1.51]
SLIV_36225: large hypothetical protein [K15923; EC 3.2.1.51]
